Riboflavin biosynthesis in Candidatus Kinetoplastidibacterium crithidiae TCC036E

Class: Cofactor biosynthesis. Proteins placed by automatic annotation (unreviewed entries).

Sub-pathway: 2-hydroxy-3-oxobutyl phosphate from D-ribulose 5-phosphate
Step 1 of 1: 3,4-dihydroxy-2-butanone-4-phosphate synthase (EC 4.1.99.12). Genes: ribB (CDEE_0522, M1LPG4)
  D-ribulose 5-phosphate = (2S)-2-hydroxy-3-oxobutyl phosphate + formate + H(+) [RHEA:18457]

Sub-pathway: 5-amino-6-(D-ribitylamino)uracil from GTP
Step 2 of 4: diaminohydroxyphosphoribosylaminopyrimidine deaminase (EC 3.5.4.26); 5-amino-6-(5-phosphoribosylamino)uracil reductase (EC 1.1.1.193). Genes: CDEE_0029 (M1LUV6)
  2,5-diamino-6-hydroxy-4-(5-phosphoribosylamino)-pyrimidine + H2O + H(+) = 5-amino-6-(5-phospho-D-ribosylamino)uracil + NH4(+) [RHEA:21868]
  5-amino-6-(5-phospho-D-ribitylamino)uracil + NADP(+) = 5-amino-6-(5-phospho-D-ribosylamino)uracil + NADPH + H(+) [RHEA:17845]

Sub-pathway: riboflavin from 2-hydroxy-3-oxobutyl phosphate and 5-amino-6-(D-ribitylamino)uracil
Step 1 of 2: 6,7-dimethyl-8-ribityllumazine synthase (EC 2.5.1.78). Genes: ribH (CDEE_0523, M1L4B0)
  (2S)-2-hydroxy-3-oxobutyl phosphate + 5-amino-6-(D-ribitylamino)uracil = 6,7-dimethyl-8-(1-D-ribityl)lumazine + phosphate + 2 H2O + H(+) [RHEA:26152]
